A KEGG organism pathway
Organism: Polynucleobacter asymbioticus (Prokaryotes > Bacteria > Betaproteobacteria > Polynucleobacter)
Projected from a reference pathway through KEGG orthologs, so not all of it need apply to this organism.

Reactions
  UDP-glucose <=> UDP-glucuronate. UDP-glucose + H2O + 2 NAD+ <=> UDP-glucuronate + 2 NADH + 2 H+ (R00286, EC 1.1.1.22). Catalysed by UDPglucose 6-dehydrogenase: Pnuc_0503.
  D-Glucose 1-phosphate => UDP-glucose. UTP + D-Glucose 1-phosphate <=> Diphosphate + UDP-glucose (R00289, EC 2.7.7.9). Catalysed by UTP--glucose-1-phosphate uridylyltransferase: Pnuc_1717.
  D-Ribulose 5-phosphate <=> D-Xylulose 5-phosphate (R01529, EC 5.1.3.1). Catalysed by ribulose-phosphate 3-epimerase: Pnuc_0149.

The pathway described above: Pentose and glucuronate interconversions - Polynucleobacter asymbioticus
KEGG pathway pnu00040
Class: Metabolism > Carbohydrate metabolism
